Organism: Diacronema lutheri. Proteins placed by automatic annotation (unreviewed entries).

Member: molybdopterin molybdotransferase (EC 2.10.1.1); molybdopterin adenylyltransferase (EC 2.7.7.75). Genes: KFE25_006036 (A0A8J6CFY2)
  adenylyl-molybdopterin + molybdate = Mo-molybdopterin + AMP + H(+) [RHEA:35047]
  molybdopterin + ATP + H(+) = adenylyl-molybdopterin + diphosphate [RHEA:31331]
Member: cyclic pyranopterin monophosphate synthase (EC 4.6.1.17). Genes: KFE25_009728 (A0A8J6CDS7)
  (8S)-3',8-cyclo-7,8-dihydroguanosine 5'-triphosphate = cyclic pyranopterin phosphate + diphosphate [RHEA:49580]
Other members. Genes: KFE25_002030 (A0A8J5XMP4)

Pathway: molybdopterin biosynthesis (cofactor biosynthesis) in Diacronema lutheri.
